Tyrosine, Tryptophan, and Phenylalanine Metabolism in Deinococcus indicus DR1
Subsystem of EMBL GEMs Deinococcus indicus DR1, a genome-scale metabolic model of Deinococcus indicus DR1. It holds 20 reactions and 25 genes.
The model file names no subsystems; reactions are grouped by the subsystem or pathway that their identifiers have in BiGG, VMH, KEGG or MetaCyc, so a group may be only a fragment of its pathway.

- D-Erythrose 4-phosphate + H2O + Phosphoenolpyruvate → 2-Dehydro-3-deoxy-D-arabino-heptonate 7-phosphate + Phosphate in the cytosol. 3-deoxy-D-arabino-heptulosonate 7-phosphate synthetase (EC 2.5.1.54), encoded by WP_088247177.1 or WP_088250017.1.
- 2-Dehydro-3-deoxy-D-arabino-heptonate 7-phosphate → 3-Dehydroquinate + Phosphate in the cytosol. 3-dehydroquinate synthase (EC 4.2.3.4), encoded by WP_088249993.1.
- 3-Dehydroquinate → 3-Dehydroshikimate + H2O in the cytosol. 3-dehydroquinate dehydratase, irreversible (EC 4.2.1.10), encoded by WP_088248970.1 or WP_088249994.1.
- 3-Dehydroshikimate + H+ + Nicotinamide adenine dinucleotide phosphate - reduced ⇌ Nicotinamide adenine dinucleotide phosphate + Shikimate in the cytosol. Shikimate dehydrogenase (EC 1.1.1.282), encoded by WP_088247932.1 or WP_088249732.1.
- ATP + Shikimate → ADP + H+ + Shikimate 5-phosphate in the cytosol. Shikimate kinase (EC 2.7.1.71), encoded by WP_088250080.1.
- Phosphoenolpyruvate + Shikimate 5-phosphate ⇌ 5-O-(1-Carboxyvinyl)-3-phosphoshikimate + Phosphate in the cytosol. 3-phosphoshikimate 1-carboxyvinyltransferase (EC 2.5.1.19), encoded by WP_088249711.1.
- 5-O-(1-Carboxyvinyl)-3-phosphoshikimate → Chorismate + Phosphate in the cytosol. Chorismate synthase (EC 4.2.3.5), encoded by WP_088249992.1.
- Chorismate + L-Glutamine → Anthranilate + L-Glutamate + H+ + Pyruvate in the cytosol. Anthranilate synthase (EC 4.1.3.27), encoded by WP_088249572.1 or (WP_088249712.1 and WP_088249713.1).
- Anthranilate + 5-Phospho-alpha-D-ribose 1-diphosphate → Diphosphate + N-(5-Phospho-D-ribosyl)anthranilate in the cytosol. Anthranilate phosphoribosyltransferase (EC 2.4.2.18), encoded by WP_088249572.1 or WP_088249714.1.
- N-(5-Phospho-D-ribosyl)anthranilate → 1-(2-Carboxyphenylamino)-1-deoxy-D-ribulose 5-phosphate in the cytosol. Phosphoribosylanthranilate isomerase (irreversible) (EC 5.3.1.24), encoded by WP_088250526.1.
- 1-(2-Carboxyphenylamino)-1-deoxy-D-ribulose 5-phosphate + H+ → C'-(3-Indolyl)-glycerol 3-phosphate + CO2 + H2O in the cytosol. Indole-3-glycerol-phosphate synthase (EC 4.1.1.48), encoded by WP_088249087.1.
- C'-(3-Indolyl)-glycerol 3-phosphate + L-Serine → Glyceraldehyde 3-phosphate + H2O + L-Tryptophan in the cytosol. Tryptophan synthase (indoleglycerol phosphate) (EC 4.2.1.20), encoded by WP_088247779.1 or (WP_088247778.1 and WP_088247779.1).
- C'-(3-Indolyl)-glycerol 3-phosphate → Glyceraldehyde 3-phosphate + Indole in the cytosol. Tryptophan synthase (indoleglycerol phosphate) (EC 4.2.1.20), encoded by WP_088247778.1.
- Indole + L-Serine → H2O + L-Tryptophan in the cytosol. Tryptophan synthase (indole) (EC 4.2.1.20), encoded by WP_088247779.1.
- 2-Oxoglutarate + L-Phenylalanine ⇌ L-Glutamate + Phenylpyruvate in the cytosol. Phenylalanine transaminase (EC 2.6.1.9), encoded by WP_088247593.1 or WP_088248514.1 or WP_088248629.1 or WP_088250051.1 or WP_088250196.1.
- 2-Oxoglutarate + L-Tyrosine ⇌ 3-(4-Hydroxyphenyl)pyruvate + L-Glutamate in the cytosol. Tyrosine transaminase (EC 2.6.1.1, 2.6.1.5, 2.6.1.57), encoded by WP_088247593.1 or WP_088248514.1 or WP_088248629.1 or WP_088250051.1.
- Chorismate → Prephenate in the cytosol. Chorismate mutase (EC 5.4.99.5), encoded by WP_088247476.1 or WP_088250017.1.
- Nicotinamide adenine dinucleotide + Prephenate → 3-(4-Hydroxyphenyl)pyruvate + CO2 + Nicotinamide adenine dinucleotide - reduced in the cytosol. Prephenate dehydrogenase (EC 1.3.1.12), encoded by WP_088247532.1.
- H+ + Prephenate → CO2 + H2O + Phenylpyruvate in the cytosol. Prephenate dehydratase (EC 4.2.1.91), encoded by WP_088247476.1.
- Coenzyme A + Indolepyruvate + Ferredoxin (oxidized form 4:2) ⇌ CO2 + H+ + Ferredoxin (reduced form 4:2) + S-2-(indol-3-yl)acetyl-CoA in the cytosol. Indolepyruvate ferredoxin oxidoreductase, no gene assigned.

Genes: WP_088249572.1, WP_088249714.1, WP_088249712.1, WP_088249713.1, WP_088247476.1, WP_088250017.1, WP_088249992.1, WP_088247177.1, WP_088249993.1, WP_088248970.1, WP_088249994.1, WP_088249087.1, WP_088247593.1, WP_088248514.1, WP_088248629.1, WP_088250051.1, WP_088250196.1, WP_088247532.1, WP_088250526.1, WP_088249711.1, WP_088247932.1, WP_088249732.1, WP_088250080.1, WP_088247779.1, WP_088247778.1